MapMan bin: Vesicle trafficking > endocytic trafficking > ubiquitylated cargo adaptation > ubiquitin adaptor protein (TOL)
Species: Panicum hallii
Database: MapMan bin assignment (PLAZA 5.0)
Identifier: 22.4.3.1
Parent bin: Vesicle trafficking > endocytic trafficking > ubiquitylated cargo adaptation

Genes assigned to this bin (10):
- Pahal.1G110100
- Pahal.1G358200
- Pahal.3G242400
- Pahal.3G336900
- Pahal.4G150800
- Pahal.5G108200
- Pahal.5G532800
- Pahal.6G007000
- Pahal.8G059300
- Pahal.9G368000
